Clusters of the STRING functional association network
Organism: Hungatella hathewayi

DNA replication, and DNA repair complex: polC_1, dinB_1, gyrB_1, gyrA_1, polA_1, CUN46585.1, recG, mutL, mutS, rnhA, priA, CUN65240.1, lexA, rpoB, rpoC, polA_2, CUN98382.1, uvrB_1, ssb, uvrB_2, uvrB_3, CUO11422.1, rhlE_1, ssbB_1, dinG, kaiC, pcrA_1, sbcC, sbcD, uvrA_1, uvrC, dnaE, uvrA_2, dnaA, dnaN, CUO77755.1, recF, gyrB_2, gyrA_2, polC_2, topB_2, ssbB_2, lexA2, dnaX_1, recA, recX, polA_4, ligA, dnaX_2, CUP34016.1, recQ, CUP46327.1, polC_3, dinB_3, yjcD
Nucleotide excision repair, and ATP-dependent activity, acting on DNA: dinB_1, gyrB_1, gyrA_1, polA_1, CUN46585.1, recG, mutL, mutS, CUN65240.1, lexA, rpoB, rpoC, polA_2, uvrB_1, uvrB_2, uvrB_3, CUO11422.1, rhlE_1, dinG, kaiC, pcrA_1, sbcC, sbcD, uvrA_1, uvrC, uvrA_2, dnaA, dnaN, CUO77755.1, recF, gyrB_2, gyrA_2, topB_2, lexA2, recA, recX, polA_4, ligA, CUP34016.1, recQ, CUP46327.1, dinB_3, yjcD
Mixed, incl. Glycoside hydrolase, family 35, and Sulfatase, N-terminal: cycB_7, ugpA_50, malG_6, CUO57387.1, betC_10, CUO57441.1, ugpA_51, ycjP_60, bga_3, CUO57566.1, yehU_20, spo0F
Mixed, incl. Glycoside hydrolase, family 35, and CdaR, GGDEF-like domain: CUO57441.1, ugpA_51, ycjP_60, bga_3, CUO57566.1, yehU_20, spo0F
Nucleotide excision repair, and DNA damage sensor activity: dinB_1, polA_1, CUN46585.1, recG, mutL, mutS, CUN65240.1, lexA, rpoB, rpoC, polA_2, uvrB_1, uvrB_2, uvrB_3, CUO11422.1, rhlE_1, dinG, kaiC, pcrA_1, sbcC, sbcD, uvrA_1, uvrC, uvrA_2, topB_2, lexA2, recA, recX, polA_4, ligA, CUP34016.1, recQ, CUP46327.1, dinB_3, yjcD
Sulfatase, N-terminal, and Sugar transport: cycB_7, ugpA_50, malG_6, CUO57387.1, betC_10
Mixed, incl. Helicase superfamily c-terminal domain, and RNA polymerase: polA_1, CUN46585.1, mutL, mutS, CUN65240.1, rpoB, rpoC, polA_2, CUO11422.1, rhlE_1, dinG, sbcC, sbcD, topB_2, CUP34016.1, recQ, CUP46327.1
Mostly uncharacterized, incl. Protein of unknown function (DUF229), and Domain of unknown function (DUF5107): ycjP_5, ycjO_1, cycB_1, CUO16549.1, CUO16577.1, CUO16604.1, ugpA_31, ycjP_37, CUO16688.1, gatY_1, ycjP_52, ugpA_46, betC_9, CUO46488.1, CUO46541.1, CUO46557.1, CUO46580.1, CUO46609.1
Mixed, incl. N-acylglucosamine 2-epimerase (GlcNAc 2-epimerase), and L-fucose isomerase, C-terminal: ugpA_46, CUO46541.1, CUO46557.1, CUO46580.1, CUO46609.1
Mixed, incl. Mre11 nuclease, N-terminal metallophosphatase domain, and 5-3 exonuclease: polA_1, sbcC, sbcD, topB_2, recQ, CUP46327.1
Mixed, incl. Domain of unknown function (DUF5107), and Bacterial extracellular solute-binding protein: ycjP_5, ycjO_1, cycB_1, CUO16604.1, ugpA_31, ycjP_37, CUO16688.1
Mixed, incl. Glycosyl hydrolase, family 88, and Sugar transport: CUO47957.1, CUO47983.1, araQ1_2, araP1_3, yesR_2
Mixed, incl. GlmS/FrlB, SIS domain 2, and 5-dehydro-2-deoxygluconokinase activity: frlB, CUP35114.1, ugpA_87, ycjP_115, frlD
Mixed, incl. Uroporphyrinogen decarboxylase (URO-D), and Metalloaminopeptidase activity: pepQ_2, ycjP_77, ycjO_24, lacE_6, CUO76112.1
Mostly uncharacterized, incl. Glycoside hydrolase, family 42, and BssD/PflA/YjjW: bglZ_2, ycjP_105, ugpA_80, yesO_18, yehU_32, CUP27116.1, ycjS_11, bgaB, ycjP_106, ugpA_81, CUP27291.1, hpdA_2, hpdB_4
Mixed, incl. BssD/PflA/YjjW, and Organic radical: ycjP_106, ugpA_81, CUP27291.1, hpdA_2, hpdB_4
Mixed, incl. Fibronectin type III-like domain, and Cache domain: bglZ_2, ycjP_105, ugpA_80, yesO_18, yehU_32, CUP27116.1
Mixed, incl. Peptidase dimerisation domain, and Aminotransferase class I and II: yxeP, ypdC_4, ypdA_25, CUP02827.1, ugpA_70, ycjP_93, PatB
Mixed, incl. IclR helix-turn-helix domain, and D-galactonate dehydratase DgoD-like: CUO58155.1, dgoD_1, lacE_5, ycjO_19, ycjP_61, kdgR_5
Mostly uncharacterized, incl. TOBE domain, and VanZ like family: CUO07176.1, ugpC_3, ycjP_32, ycjO_9, CUO07302.1, CUO07329.1, CUO07357.1, CUO07388.1, zntR_2, CUO52809.1, CUO52832.1, ycjP_59, ugpA_49, CUO52926.1, CUO52954.1, CUO53063.1
Mixed, incl. HlyD family secretion protein, and Bacterial extracellular solute-binding protein: CUO52832.1, ycjP_59, ugpA_49, CUO52926.1, CUO52954.1
Mixed, incl. TOBE domain, and ABC-type maltose transporter activity: ugpC_3, ycjP_32, ycjO_9, CUO07329.1, CUO07388.1
Binding-protein-dependent transport system inner membrane component, and Domain of unknown function (DUF3502): ugpA_2, ycjP_2, lipO_1, lipO_2, ycjO_6, ycjP_21, lipO_3, ugpA_29, ycjP_35, ycjO_11, lplC10, lipO7_1, lipO7_2, lplC2, ugpA_34, lipO_4, ugpA_41, malG_4, csxA_4, ugpA_42, ycjP_47, CUO42518.1, yehU_16, uvrY, lipO_5, ugpA_44, ycjP_51, ycjP_55, ycjO_17, lipO_6, CUO68236.1, ycjO_22, ycjP_70, CUO70282.1, ugpA_58, ycjP_71, CUO70443.1, lipO_8, lplC1, lplB1, CUO81250.1, ycjP_79, ycjO_25, ycjO_29, ycjP_87, lipO_9, lplB2, lplC6, lipO7_3, ugl_10, ugpA_76, ycjP_101, lipO_11, ugpA_78, ycjP_103, CUP20568.1, ycjO_36, ycjP_122
Binding-protein-dependent transport system inner membrane component, and Domain of unknown function (DUF3502): ugpA_2, ycjP_2, lipO_1, lipO_2, ycjO_6, ycjP_21, lipO_3, ugpA_29, ycjP_35, ycjO_11, lplC10, lipO7_1, lipO7_2, lplC2, ugpA_34, lipO_4, ugpA_41, malG_4, csxA_4, ugpA_42, ycjP_47, CUO42518.1, ycjP_55, ycjO_17, lipO_6, CUO68236.1, ycjO_22, ycjP_70, CUO70282.1, ugpA_58, ycjP_71, CUO70443.1, lipO_8, lplC1, lplB1, CUO81250.1, ycjP_79, ycjO_25, ycjO_29, ycjP_87, lipO_9, lplB2, lplC6, lipO7_3, ugl_10, ugpA_76, ycjP_101, lipO_11, ugpA_78, ycjP_103, CUP20568.1, ycjO_36, ycjP_122
Binding-protein-dependent transport system inner membrane component, and Domain of unknown function (DUF3502): ugpA_2, ycjP_2, lipO_1, lipO_2, ycjO_6, ycjP_21, lipO_3, ugpA_29, ycjP_35, ycjO_11, lplC10, lipO7_1, lipO7_2, lplC2, ugpA_34, lipO_4, ugpA_41, malG_4, ycjP_55, ycjO_17, lipO_6, CUO68236.1, ycjO_22, ycjP_70, CUO70282.1, ugpA_58, ycjP_71, CUO70443.1, lipO_8, lplC1, lplB1, CUO81250.1, ycjP_79, ycjO_25, ycjO_29, ycjP_87, lipO_9, ugpA_76, ycjP_101, lipO_11, ugpA_78, ycjP_103, CUP20568.1, ycjO_36, ycjP_122
Binding-protein-dependent transport system inner membrane component, and Bacterial extracellular solute-binding protein: lipO_2, ycjO_6, ycjP_21, lipO_3, ugpA_29, ycjP_35, ycjO_11, lplC10, lipO7_1, lipO_4, ugpA_41, malG_4, ycjP_55, ycjO_17, lipO_6, lipO_8, lplC1, lplB1, ycjO_29, ycjP_87, lipO_9, ugpA_76, ycjP_101, lipO_11, ugpA_78, ycjP_103, CUP20568.1
Mixed, incl. Bacterial extracellular solute-binding protein, and MetI-like superfamily: lipO_2, ycjO_6, ycjP_21, lipO_3, ugpA_29, ycjP_35, ycjO_11, lplC10, lipO7_1, ycjP_55, ycjO_17, lipO_6, lipO_8, lplC1, lplB1, ycjO_29, ycjP_87, lipO_9, ugpA_78, ycjP_103, CUP20568.1
Bacterial extracellular solute-binding protein, and Binding-protein-dependent transport system inner membrane component: lipO_2, ycjO_6, ycjP_21, lipO_3, ugpA_29, ycjP_35, lipO_8, lplC1, lplB1, ycjO_29, ycjP_87, lipO_9, ugpA_78, ycjP_103, CUP20568.1
Bacterial extracellular solute-binding protein, and Binding-protein-dependent transport system inner membrane component: lipO_8, lplC1, lplB1, ugpA_78, ycjP_103, CUP20568.1
Bacterial extracellular solute-binding protein, and MetI-like superfamily: lipO_2, ycjO_6, ycjP_21, ycjO_29, ycjP_87, lipO_9
RNA polymerase, and PLD-like domain: CUN46585.1, rpoB, rpoC, rhlE_1, dinG
Lipoprotein, and MetI-like superfamily: ycjO_11, lplC10, lipO7_1, ycjP_55, ycjO_17, lipO_6
Mixed, incl. Domain of unknown function (DUF3502), and Domain of unknown function DUF3502: ugpA_2, ycjP_2, lipO_1, CUO68236.1, ugpA_58, ycjP_71, CUO70443.1, CUO81250.1, ycjP_79, ycjO_25, ycjO_36, ycjP_122
Domain of unknown function (DUF3502), and Binding-protein-dependent transport system inner membrane component: ugpA_2, ycjP_2, lipO_1, CUO81250.1, ycjP_79, ycjO_25
Mixed, incl. Signal transduction histidine kinase, internal region, and Transcription regulator HTH, AraC- type: yehU_16, uvrY, lipO_5, ugpA_44, ycjP_51
Mixed, incl. Heparinase II/III-like, and Glycosyl hydrolase, family 88: CUP03865.1, lipO_10, ugpA_72, ycjP_95, ugl_9
Mixed, incl. Domain of unknown function (DUF3502), and Histidine kinase: CUO93826.1, ycjO_30, ycjP_89, yehU_30, araC_10
Mixed, incl. Sulfatase, conserved site, and Glycosyl hydrolase, family 88: ugl_6, CUO74225.1, lipO_7, ycjP_72, ycjO_23
Domain of unknown function (DUF3502), and Type I phosphodiesterase / nucleotide pyrophosphatase: lplB3, ytcP2, CUO95721.1, betC_11, CUO95769.1
Mixed, incl. Glycosyl hydrolase family 65, C-terminal domain , and GlcNAc-PI de-N-acetylase: mdxE_1, ycjO_4, ycjP_10, kojP_1, CUN48707.1, CUN48731.1, CUN65615.1, kojP_2, CUN65679.1, ycjP_17, ugpA_14, cycB_2, pgmB_1, CUO98768.1
